A KEGG organism pathway
Organism: Pseudomonas iranensis (Prokaryotes > Bacteria > other Gammaproteobacteria > Pseudomonas)
Derived from the reference map by orthology, which does not show that the pathway is active here.
Only part of this genome's gene assignments is listed here.

Reaction sequence 1:
(1) L-Aspartate => Iminoaspartate. L-Aspartate + Oxygen <=> Iminoaspartate + Hydrogen peroxide (R00481, EC 1.4.3.16). Catalysed by L-aspartate oxidase: nadB (HU724_007505).
(2) Iminoaspartate => Quinolinate. Quinolinate + 2 H2O + Orthophosphate <=> Iminoaspartate + Glycerone phosphate (R04292, EC 2.5.1.72). Catalysed by quinolinate synthase: nadA (HU724_021935).
(3) Quinolinate => Nicotinate D-ribonucleotide. Nicotinate D-ribonucleotide + Diphosphate + CO2 <=> Quinolinate + 5-Phospho-alpha-D-ribose 1-diphosphate (R03348, EC 2.4.2.19). Catalysed by nicotinate-nucleotide pyrophosphorylase (carboxylating): nadC (HU724_004840).
(4) Nicotinate D-ribonucleotide <=> Deamino-NAD+. ATP + Nicotinate D-ribonucleotide <=> Diphosphate + Deamino-NAD+ (R03005, EC 2.7.7.18). Catalysed by nicotinate-nucleotide adenylyltransferase: nadD (HU724_024795).
(5) Deamino-NAD+ => NAD+. ATP + Deamino-NAD+ + Ammonia <=> AMP + Diphosphate + NAD+ (R00189, EC 6.3.1.5). Catalysed by NAD+ synthase: nadE (HU724_003680).

Further reactions:
Nicotinate => 6-Hydroxynicotinate. Nicotinate + H2O + 2 Ferricytochrome <=> 6-Hydroxynicotinate + 2 Ferrocytochrome + 2 H+ (R09473, EC 1.17.2.1). Catalysed by nicotinate dehydrogenase subunit A: HU724_015275; nicotinate dehydrogenase subunit B: HU724_015280.
Succinate semialdehyde => Succinate. Succinate semialdehyde + NAD+ + H2O <=> Succinate + NADH + H+ (R00713, EC 1.2.1.16, 1.2.1.24). Catalysed by succinate-semialdehyde dehydrogenase / glutarate-semialdehyde dehydrogenase: gabD (HU724_001835); succinate-semialdehyde dehydrogenase: HU724_016790.
Succinate semialdehyde => Succinate. Succinate semialdehyde + NADP+ + H2O <=> Succinate + NADPH + H+ (R00714, EC 1.2.1.16, 1.2.1.79). Catalysed by succinate-semialdehyde dehydrogenase / glutarate-semialdehyde dehydrogenase: gabD; succinate-semialdehyde dehydrogenase: HU724_016790.
Nicotinate D-ribonucleotide <=> Nicotinate. Nicotinate D-ribonucleotide + Diphosphate + ADP + Orthophosphate <=> Nicotinate + 5-Phospho-alpha-D-ribose 1-diphosphate + ATP + H2O + H+ (R01724, EC 6.3.4.21). Catalysed by nicotinate phosphoribosyltransferase: pncB (HU724_003685).
Nicotinate D-ribonucleotide => Nicotinate D-ribonucleoside. Nicotinate D-ribonucleotide + H2O <=> Nicotinate D-ribonucleoside + Orthophosphate (R03346, EC 3.1.3.5). Catalysed by 5'-nucleotidase: HU724_020095; 5'/3'-nucleotidase: surE (HU724_006485).
Deamino-NAD+ => Nicotinate D-ribonucleotide. Deamino-NAD+ + H2O <=> AMP + Nicotinate D-ribonucleotide (R03004, EC 3.6.1.22, 3.6.1.9). Catalysed by NAD+ diphosphatase: nudC (HU724_014795); nucleoside triphosphate diphosphatase: mazG (HU724_021105).
NAD+ => Nicotinamide D-ribonucleotide. NAD+ + H2O <=> AMP + Nicotinamide D-ribonucleotide (R00103, EC 3.6.1.22, 3.6.1.9). Catalysed by NAD+ diphosphatase: nudC; nucleoside triphosphate diphosphatase: mazG.
Nicotinamide D-ribonucleotide <=> NAD+. ATP + Nicotinamide D-ribonucleotide <=> Diphosphate + NAD+ (R00137, EC 2.7.7.18). Catalysed by nicotinate-nucleotide adenylyltransferase: nadD.
NAD+ => NADP+. ATP + NAD+ <=> ADP + NADP+ (R00104, EC 2.7.1.23). Catalysed by NAD+ kinase: HU724_011495.
NAD+ <=> NADP+. NADPH + NAD+ <=> NADP+ + NADH (R00112, EC 1.6.1.1). Catalysed by NAD(P) transhydrogenase: sthA (HU724_019425).
NAD+ <=> NADP+. NADPH + NAD+ + H+ <=> NADP+ + NADH + H+ (R13176, EC 7.1.1.1). Catalysed by proton-translocating NAD(P)+ transhydrogenase subunit alpha: HU724_001560, HU724_001565, HU724_013935, HU724_013940; proton-translocating NAD(P)+ transhydrogenase subunit beta: HU724_001555, HU724_013945.
Nicotinamide D-ribonucleotide => Nicotinate D-ribonucleotide. Nicotinamide D-ribonucleotide + H2O <=> Nicotinate D-ribonucleotide + Ammonia (R02322, EC 3.5.1.42). Catalysed by nicotinamide-nucleotide amidase: HU724_006630, HU724_011730.
Nicotinamide D-ribonucleotide => Nicotinamide-beta-riboside. Nicotinamide D-ribonucleotide + H2O <=> Nicotinamide-beta-riboside + Orthophosphate (R02323, EC 3.1.3.5). Catalysed by 5'-nucleotidase: HU724_020095; 5'/3'-nucleotidase: surE.

Name of this pathway: Nicotinate and nicotinamide metabolism - Pseudomonas iranensis
KEGG pathway pie00760
Class: Metabolism > Metabolism of cofactors and vitamins

Modules complete in this genome:
NAD biosynthesis, aspartate => quinolinate => NAD (M00115)
